RNA processing > RNA surveillance > exosome complex > EXO9 core complex > component MTR3/RRP41L
Zea mays, MapMan bin assignment (PLAZA 5.0)

Identifier: 16.4.1.1.9
Parent bin: RNA processing > RNA surveillance > exosome complex > EXO9 core complex

Genes assigned to this bin (1):
- LOC100382718 (Exosome complex component RRP41-like)
